Organism: Adhaeribacter radiodurans KUDC8001, genome GCF_014075995.1 (Bacteroidota); 11 of 14 orthologous groups of one pathway present.

- GlnS, Glutamyl-tRNA synthetase (COG0008; EC 6.1.1.17): HUW48_RS24565 (WP_182413445.1, 512 aa)
  tRNA(Glu) + L-glutamate + ATP = L-glutamyl-tRNA(Glu) + AMP + diphosphate
- HemA, Glutamyl-tRNA reductase (COG0373; EC 1.2.1.70): HUW48_RS00735 (WP_182413847.1, 420 aa), HUW48_RS06560 (WP_182414919.1, 425 aa)
  (S)-4-amino-5-oxopentanoate + tRNA(Glu) + NADP(+) = L-glutamyl-tRNA(Glu) + NADPH + H(+)
- HemL, Glutamate-1-semialdehyde aminotransferase (COG0001; EC 5.4.3.8): HUW48_RS13535 (WP_182416177.1, 431 aa)
  (S)-4-amino-5-oxopentanoate = 5-aminolevulinate
- HemB, Delta-aminolevulinic acid dehydratase (porphobilinogen synthase) (COG0113; EC 4.2.1.24): HUW48_RS02865 (WP_182414238.1, 326 aa)
  2 5-aminolevulinate = porphobilinogen + 2 H2O + H(+)
- HemC, Porphobilinogen deaminase (COG0181; EC 2.5.1.61): HUW48_RS03690 (WP_182414389.1, 313 aa)
  4 porphobilinogen + H2O = hydroxymethylbilane + 4 NH4(+)
- HemD, Uroporphyrinogen-III synthase (COG1587; EC 4.2.1.75): HUW48_RS02050 (WP_106930784.1, 263 aa)
  hydroxymethylbilane = uroporphyrinogen III + H2O
- HemE, Uroporphyrinogen-III decarboxylase (COG0407; EC 4.1.1.37): HUW48_RS01670 (WP_182414022.1, 351 aa)
  uroporphyrinogen III + 4 H(+) = coproporphyrinogen III + 4 CO2
- HemF, Coproporphyrinogen III oxidase, oxygen-dependent (COG0408; EC 1.3.3.3): HUW48_RS12015 (WP_182415900.1, 298 aa)
  coproporphyrinogen III + O2 + 2 H(+) = protoporphyrinogen IX + 2 CO2 + 2 H2O
- HemN, Coproporphyrinogen III oxidase, SAM-dependent (COG0635; EC 1.3.98.3): HUW48_RS00835 (WP_220463978.1, 456 aa), HUW48_RS04625 (WP_317173757.1, 387 aa)
  coproporphyrinogen III + 2 S-adenosyl-L-methionine = protoporphyrinogen IX + 2 5'-deoxyadenosine + 2 L-methionine + 2 CO2
- HemJ, Protoporphyrinogen oxidase HemJ (COG1981; EC 1.3.99.-): HUW48_RS01830 (WP_182414052.1, 175 aa)
- HemH, Protoheme ferro-lyase (ferrochelatase) (COG0276; EC 4.99.1.1): HUW48_RS02725 (WP_182414214.1, 342 aa)
Not found in this genome: FldA (COG0716), HemY (COG1232), CysG2 (COG1648)

Pathway or system: Heme biosynthesis.
